Phenylalanine, tyrosine and tryptophan biosynthesis in Methanobacterium paludis
Subsystem of KBase model GCF_000214725.1, a genome-scale metabolic model of Methanobacterium paludis. It holds 18 reactions and 15 genes.
The model file names no subsystems; reactions are grouped by the subsystem or pathway that their identifiers have in BiGG, VMH, KEGG or MetaCyc, so a group may be only a fragment of its pathway.

1. ATP:shikimate 3-phosphotransferase (rxn01739_c0), EC 2.7.1.71
   ATP + Shikimate <=> ADP + H+ + 3-phosphoshikimate  (cytosol)
   Genes: MSWAN_RS03625

2. Phosphoenolpyruvate:3-phosphoshikimate 5-O-(1-carboxyvinyl)-transferase (rxn02476_c0), EC 2.5.1.19
   Phosphoenolpyruvate + 3-phosphoshikimate <=> Phosphate + 5-O--1-Carboxyvinyl-3-phosphoshikimate  (cytosol)
   Genes: aroA

3. 5-O-(1-Carboxyvinyl)-3-phosphoshikimate phosphate-lyase (chorismate-forming) (rxn01255_c0), EC 4.2.3.5
   5-O--1-Carboxyvinyl-3-phosphoshikimate => Phosphate + Chorismate  (cytosol)
   Genes: aroC

4. Chorismate pyruvate-lyase (amino-accepting) (rxn00727_c0), EC 4.1.3.27
   L-Glutamine + Chorismate => Pyruvate + L-Glutamate + H+ + Anthranilate  (cytosol)
   Genes: MSWAN_RS02960 and trpE

5. N-(5-Phospho-D-ribosyl)anthranilate:pyrophosphate phosphoribosyl-transferase (rxn00791_c0), EC 2.4.2.18
   Anthranilate + PRPP => PPi + H+ + N-5-phosphoribosyl-anthranilate  (cytosol)
   Genes: trpD

6. N-(5-Phospho-beta-D-ribosyl)anthranilate ketol-isomerase (rxn02508_c0), EC 5.3.1.24
   N-5-phosphoribosyl-anthranilate <=> 1-(2-carboxyphenylamino)-1-deoxyribulose 5-phosphate  (cytosol)
   Genes: MSWAN_RS02970

7. 1-(2-Carboxyphenylamino)-1-deoxy-D-ribulose-5-phosphate carboxy-lyase(cyclizing) (rxn02507_c0), EC 4.1.1.48
   H+ + 1-(2-carboxyphenylamino)-1-deoxyribulose 5-phosphate => H2O + CO2 + Indoleglycerol phosphate  (cytosol)
   Genes: MSWAN_RS02965

8. (1S,2R)-1-C-(indol-3-yl)glycerol 3-phosphate D-glyceraldehyde-3-phosphate-lyase (rxn01682_c0), EC 4.1.2.8, 4.2.1.20
   Indoleglycerol phosphate <=> Glyceraldehyde3-phosphate + indol  (cytosol)
   Genes: trpB and trpA

9. L-serine hydro-lyase (adding indole; L-tryptophan-forming) (rxn00474_c0), EC 4.2.1.122, 4.2.1.20
   L-Serine + indol => H2O + L-Tryptophan  (cytosol)
   Genes: trpB and trpA

10. chorismate pyruvate-lyase (amino-accepting; anthranilate-forming) (rxn00726_c0), EC 4.1.3.27
   NH3 + Chorismate => H2O + Pyruvate + H+ + Anthranilate  (cytosol)
   Genes: MSWAN_RS02960 and trpE

11. Chorismate pyruvatemutase (rxn01256_c0), EC 5.4.99.5
   Chorismate => Prephenate  (cytosol)

12. Prephenate:NAD+ oxidoreductase(decarboxylating) (rxn01268_c0), EC 1.3.1.12
   NAD + Prephenate => NADH + CO2 + p-hydroxyphenylpyruvate  (cytosol)
   Genes: MSWAN_RS02890

13. Prephenate:NADP+ oxidoreductase(decarboxylating) (rxn01269_c0), EC 1.3.1.13
   NADP + Prephenate => NADPH + CO2 + p-hydroxyphenylpyruvate  (cytosol)
   Genes: MSWAN_RS02890

14. prephenate hydro-lyase (decarboxylating; phenylpyruvate-forming) (rxn01000_c0), EC 4.2.1.51, 4.2.1.91
   H+ + Prephenate => H2O + CO2 + Phenylpyruvate  (cytosol)
   Genes: pheA

15. Shikimate:NADP+ 3-oxidoreductase (rxn01740_c0), EC 1.1.1.25, 1.1.1.282
   NADP + Shikimate <=> NADPH + H+ + 3-Dehydroshikimate  (cytosol)
   Genes: MSWAN_RS08575

16. Phosphoenolpyruvate:D-erythrose-4-phosphate C-(1-carboxyvinyl)transferase (phosphate hydrolysing, 2-carboxy-2-oxoethyl-forming) (rxn01332_c0), EC 2.5.1.54, 4.1.2.15
   H2O + Phosphoenolpyruvate + D-Erythrose4-phosphate => Phosphate + DAHP  (cytosol)

17. 2-Dehydro-3-deoxy-D-arabino-heptonate 7-phosphate phosphate-lyase (cyclyzing) (rxn02212_c0), EC 4.2.3.4
   DAHP => Phosphate + 5-Dehydroquinate  (cytosol)
   Genes: MSWAN_RS04540

18. 3-Dehydroquinate hydro-lyase (rxn02213_c0), EC 4.2.1.10
   5-Dehydroquinate => H2O + 3-Dehydroshikimate  (cytosol)
   Genes: aroD